A KEGG organism pathway
Organism: Mycobacterium sp. MCS (Prokaryotes > Bacteria > Actinomycetota > Mycobacterium)
Genes are placed on KEGG's reference pathway by orthology. The organism may not use every step.

[Genes]
  Mmcs_0963: glycoside hydrolase, family 38 [K01191; EC 3.2.1.24]

Name of this pathway: Other glycan degradation - Mycobacterium sp. MCS
KEGG pathway mmc00511
Class: Metabolism > Glycan biosynthesis and metabolism
